Organism: Capsicum annuum
Source: MapMan bin assignment (PLAZA 5.0)

Genes assigned to this bin (1):
- CAN.G1743.7

MapMan bin: RNA biosynthesis > RNA polymerase II-dependent transcription > transcription co-activation > SAGA complex > SPT recruitment module > component SPT20/ADA5
Identifier: 15.3.4.3.3.3
Parent bin: RNA biosynthesis > RNA polymerase II-dependent transcription > transcription co-activation > SAGA complex > SPT recruitment module
